Organism: Saccharomyces cerevisiae

Inferred computationally, by protein orthology, from the curated human pathway; names of forms and residue numbers follow that pathway's proteins.

Steps in order:

Reaction 1: TRiC/CCT binds unfolded G-protein beta subunit
Inputs: CCT/TRiC:ADP + STE4
Outputs: Unfolded G-protein beta subunit:CCT/TRiC:ADP
Location: cytosol
Where:
  CCT/TRiC:ADP = complex of CCT5, CCT6, TCP1, 8 ADP, CCT3, CCT7, CCT8, CCT2, CCT4
  Unfolded G-protein beta subunit:CCT/TRiC:ADP = complex of CCT/TRiC:ADP, STE4
PMID: 16702223, 25675501
Followed by: step 2

Reaction 2: ATP binds G-protein beta associated TRiC/CCT
Inputs: ATP + Unfolded G-protein beta subunit:CCT/TRiC:ADP
Outputs: ADP + Unfolded G-protein beta subunit:CCT/TRiC:ATP
Location: cytosol
Where:
  Unfolded G-protein beta subunit:CCT/TRiC:ATP = complex of CCT/TriC:ATP, STE4
  CCT/TriC:ATP = complex of 8 ATP, CCT5, CCT6, TCP1, CCT3, CCT7, CCT8, CCT2, CCT4
PMID: 9153422
Followed by: step 3

Reaction 3: ATP hydrolysis promotes folding of G-protein beta by TRiC/CCT
Inputs: Unfolded G-protein beta subunit:CCT/TRiC:ATP
Outputs: Pi + Unfolded G-protein beta subunit:CCT/TRiC:ADP
Location: cytosol
PMID: 25675501, 15889144, 16717095

Members (9): CCT2, CCT3, CCT4, CCT5, CCT6, CCT7, CCT8, STE4, TCP1

Name of the pathway: Cooperation of PDCL (PhLP1) and TRiC/CCT in G-protein beta folding
Reactome R-SCE-6814122

Part of: Chaperonin-mediated protein folding

PMID: 25659125, 16702223, 23637185, 26613416, 17363375, 15889144, 25675501, 16717095, 19376773